L-histidine biosynthesis in Wohlfahrtiimonas chitiniclastica SH04

Class: Amino-acid biosynthesis. Proteins placed by automatic annotation (unreviewed entries).

Sub-pathway: L-histidine from 5-phospho-alpha-D-ribose 1-diphosphate
Step 1 of 9: ATP phosphoribosyltransferase (EC 2.4.2.17). Genes: hisG (F387_00864, L8Y3J3)
  1-(5-phospho-beta-D-ribosyl)-ATP + diphosphate = 5-phospho-alpha-D-ribose 1-diphosphate + ATP [RHEA:18473]
Step 4 of 9: 1-(5-phosphoribosyl)-5-[(5-phosphoribosylamino)methylideneamino]imidazole-4-carboxamide isomerase (EC 5.3.1.16). Genes: hisA (F387_00860, L8XYI5)
  1-(5-phospho-beta-D-ribosyl)-5-[(5-phospho-beta-D-ribosylamino)methylideneamino]imidazole-4-carboxamide = 5-[(5-phospho-1-deoxy-D-ribulos-1-ylimino)methylamino]-1-(5-phospho-beta-D-ribosyl)imidazole-4-carboxamide [RHEA:15469]
Step 5 of 9: imidazole glycerol-phosphate synthase (EC 4.3.2.10); phosphoribosyl-AMP cyclohydrolase (EC 3.5.4.19); phosphoribosyl-ATP diphosphatase (EC 3.6.1.31). Genes: hisI (F387_00859, L8Y3I0)
  5-[(5-phospho-1-deoxy-D-ribulos-1-ylimino)methylamino]-1-(5-phospho-beta-D-ribosyl)imidazole-4-carboxamide + L-glutamine = D-erythro-1-(imidazol-4-yl)glycerol 3-phosphate + 5-amino-1-(5-phospho-beta-D-ribosyl)imidazole-4-carboxamide + L-glutamate + H(+) [RHEA:24793]
  1-(5-phospho-beta-D-ribosyl)-5'-AMP + H2O = 1-(5-phospho-beta-D-ribosyl)-5-[(5-phospho-beta-D-ribosylamino)methylideneamino]imidazole-4-carboxamide [RHEA:20049]
  1-(5-phospho-beta-D-ribosyl)-ATP + H2O = 1-(5-phospho-beta-D-ribosyl)-5'-AMP + diphosphate + H(+) [RHEA:22828]
Step 6 of 9: imidazoleglycerol-phosphate dehydratase (EC 4.2.1.19); histidinol-phosphatase (EC 3.1.3.15). Genes: hisB (F387_00861, L8XY74)
  D-erythro-1-(imidazol-4-yl)glycerol 3-phosphate = 3-(imidazol-4-yl)-2-oxopropyl phosphate + H2O [RHEA:11040]
  L-histidinol phosphate + H2O = L-histidinol + phosphate [RHEA:14465]
Step 7 of 9: histidinol-phosphate transaminase (EC 2.6.1.9). Genes: hisC (F387_00862, L8Y1R8)
  L-histidinol phosphate + 2-oxoglutarate = 3-(imidazol-4-yl)-2-oxopropyl phosphate + L-glutamate [RHEA:23744]
Step 9 of 9: histidinol dehydrogenase (EC 1.1.1.23). Genes: hisD (F387_00863, L8Y211)
  L-histidinol + 2 NAD(+) + H2O = L-histidine + 2 NADH + 3 H(+) [RHEA:20641]
